Protoporphyrin-IX biosynthesis in Halorubrum cibi

Class: Porphyrin-containing compound metabolism. Proteins placed by automatic annotation (unreviewed entries).

Sub-pathway: 5-aminolevulinate from L-glutamyl-tRNA(Glu)
Step 1 of 2: glutamyl-tRNA reductase (EC 1.2.1.70). Genes: hemA (SAMN06264867_105127, A0A521CV66)
  (S)-4-amino-5-oxopentanoate + tRNA(Glu) + NADP(+) = L-glutamyl-tRNA(Glu) + NADPH + H(+) [RHEA:12344]
Step 2 of 2: glutamate-1-semialdehyde 2,1-aminomutase (EC 5.4.3.8). Genes: hemL (SAMN06264867_104238, A0A521CIK6)
  (S)-4-amino-5-oxopentanoate = 5-aminolevulinate [RHEA:14265]

Sub-pathway: coproporphyrinogen-III from 5-aminolevulinate
Step 1 of 4: porphobilinogen synthase (EC 4.2.1.24). Genes: SAMN06264867_10113 (A0A521AAJ3)
  2 5-aminolevulinate = porphobilinogen + 2 H2O + H(+) [RHEA:24064]
